Organism: Desulfobaculum xiamenense. Proteins placed by automatic annotation (unreviewed entries).

Sub-pathway: thiamine phosphate from 4-amino-2-methyl-5-diphosphomethylpyrimidine and 4-methyl-5-(2-phosphoethyl)-thiazole
Step 1 of 1: thiamine phosphate synthase (EC 2.5.1.3). Genes: thiE (GGQ74_002079, A0A846QHT7)
  2-[(2R,5Z)-2-carboxy-4-methylthiazol-5(2H)-ylidene]ethyl phosphate + 4-amino-2-methyl-5-(diphosphooxymethyl)pyrimidine + 2 H(+) = thiamine phosphate + CO2 + diphosphate [RHEA:47844]
  4-methyl-5-(2-phosphooxyethyl)-thiazole + 4-amino-2-methyl-5-(diphosphooxymethyl)pyrimidine + H(+) = thiamine phosphate + diphosphate [RHEA:22328]
  2-(2-carboxy-4-methylthiazol-5-yl)ethyl phosphate + 4-amino-2-methyl-5-(diphosphooxymethyl)pyrimidine + 2 H(+) = thiamine phosphate + CO2 + diphosphate [RHEA:47848]

Sub-pathway: thiamine diphosphate from thiamine phosphate
Step 1 of 1: thiamine-phosphate kinase (EC 2.7.4.16). Genes: thiL (GGQ74_002663, A0A846QWH6)
  thiamine phosphate + ATP = thiamine diphosphate + ADP [RHEA:15913]

Not placed at a step:
Member: phosphomethylpyrimidine synthase (EC 4.1.99.17). Genes: thiC (GGQ74_002078, A0A846QSI6)
  5-amino-1-(5-phospho-beta-D-ribosyl)imidazole + S-adenosyl-L-methionine = 4-amino-2-methyl-5-(phosphooxymethyl)pyrimidine + CO + 5'-deoxyadenosine + formate + L-methionine + 3 H(+) [RHEA:24840]
Member: thiazole synthase (EC 2.8.1.10). Genes: thiG (GGQ74_002082, A0A846QUT8)
  [ThiS sulfur-carrier protein]-C-terminal-Gly-aminoethanethioate + 2-iminoacetate + 1-deoxy-D-xylulose 5-phosphate = [ThiS sulfur-carrier protein]-C-terminal Gly-Gly + 2-[(2R,5Z)-2-carboxy-4-methylthiazol-5(2H)-ylidene]ethyl phosphate + 2 H2O + H(+) [RHEA:26297]
Other members. Genes: GGQ74_000601 (A0A846QFE6)

Pathway: thiamine diphosphate biosynthesis (cofactor biosynthesis) in Desulfobaculum xiamenense.
